Glycolysis/gluconeogenesis in Bacteroides stercoris ERR2230094
Subsystem of AGORA2 Bacteroides stercoris ERR2230094, a genome-scale metabolic model of Bacteroides stercoris ERR2230094, version 2.01. It holds 22 reactions and 24 genes.

1. Acetyl Coenzyme A Synthetase, EC 6.2.1.1
   Acetate + ATP + CoA -> Acetyl-CoA + AMP + Diphosphate  (cytosol)
   Rhea 23179; KEGG R00235; MetaNetX MNXR95413

2. Enolase, EC 4.2.1.11
   D-Glycerate 2-phosphate <-> H2O + Phosphoenolpyruvate  (cytosol)
   Genes: ERR2230094.contigs.RAST.CDS.2165
   Rhea 10167; KEGG R00658; MetaNetX MNXR97932

3. Pyruvate Kinase, EC 2.7.1.40
   ADP + H+ + Phosphoenolpyruvate -> ATP + Pyruvate  (cytosol)
   Genes: ERR2230094.contigs.RAST.CDS.2392
   Rhea 18160; KEGG R00200; MetaNetX MNXR103371

4. Pyruvate,phosphate dikinase., EC 2.7.9.1
   ATP + phosphate + Pyruvate -> AMP + H+ + Phosphoenolpyruvate + Diphosphate  (cytosol)
   Genes: ERR2230094.contigs.RAST.CDS.261
   MetaNetX MNXR4389

5. phosphoenolpyruvate synthase, EC 2.7.9.2
   ATP + H2O + Pyruvate -> AMP + 2 H+ + Phosphoenolpyruvate + phosphate  (cytosol)
   Genes: ERR2230094.contigs.RAST.CDS.2619
   MetaNetX MNXR4414

6. aldose 1-epimerase (glucose), reversible, EC 5.1.3.3
   beta D-glucose <-> D-glucose  (cytosol)
   Genes: ERR2230094.contigs.RAST.CDS.809 or ERR2230094.contigs.RAST.CDS.2709
   MetaNetX MNXR93728

7. Hexokinase (D-Glucose:ATP), EC 2.7.1.1, 2.7.1.2
   ATP + D-glucose -> ADP + D-Glucose 6-phosphate + H+  (cytosol)
   Genes: ERR2230094.contigs.RAST.CDS.887 or ERR2230094.contigs.RAST.CDS.2888
   Rhea 17828; KEGG R00299; MetaNetX MNXR100612

8. alpha-D-Glucose 6-phosphate ketol-isomerase, EC 5.3.1.9
   D-Glucose 6-phosphate <-> beta-D-glucose 6-phosphate  (cytosol)
   Genes: ERR2230094.contigs.RAST.CDS.2716
   MetaNetX MNXR69084

9. beta-D-Glucose 6-phosphate ketol-isomerase, EC 5.3.1.9
   beta-D-glucose 6-phosphate <-> D-Fructose 6-phosphate  (cytosol)
   Genes: ERR2230094.contigs.RAST.CDS.2716
   MetaNetX MNXR82946

10. Phosphofructokinase, EC 2.7.1.11
   ATP + D-Fructose 6-phosphate -> ADP + D-Fructose 1,6-bisphosphate + H+  (cytosol)
   Genes: ERR2230094.contigs.RAST.CDS.2666 or ERR2230094.contigs.RAST.CDS.2310 or ERR2230094.contigs.RAST.CDS.3402
   MetaNetX MNXR102507

11. Fructose-Bisphosphate Aldolase, EC 4.1.2.13
   D-Fructose 1,6-bisphosphate <-> Dihydroxyacetone phosphate + Glyceraldehyde 3-phosphate  (cytosol)
   Genes: ERR2230094.contigs.RAST.CDS.2155 or ERR2230094.contigs.RAST.CDS.2314
   Rhea 14732; KEGG R01068; MetaNetX MNXR99459

12. Triose-Phosphate Isomerase, EC 5.3.1.1
   Dihydroxyacetone phosphate <-> Glyceraldehyde 3-phosphate  (cytosol)
   Genes: ERR2230094.contigs.RAST.CDS.2918
   KEGG R01015; MetaNetX MNXR104918

13. Glyceraldehyde-3-Phosphate Dehydrogenase, EC 1.2.1.12, 1.2.1.59
   Glyceraldehyde 3-phosphate + NAD+ + phosphate <-> 3-Phospho-D-glyceroyl phosphate + H+ + NADH  (cytosol)
   Genes: ERR2230094.contigs.RAST.CDS.3019
   Rhea 10303; KEGG R01061; MetaNetX MNXR100040

14. Phosphoglycerate Kinase, EC 2.7.2.3
   3-Phospho-D-glycerate + ATP <-> 3-Phospho-D-glyceroyl phosphate + ADP  (cytosol)
   Genes: ERR2230094.contigs.RAST.CDS.2211
   Rhea 14804; KEGG R01512; MetaNetX MNXR102538

15. Fructose-Bisphosphatase, EC 3.1.3.11
   D-Fructose 1,6-bisphosphate + H2O -> D-Fructose 6-phosphate + phosphate  (cytosol)
   Genes: ERR2230094.contigs.RAST.CDS.2477
   MetaNetX MNXR99465

16. Glucose-6-Phosphate Isomerase, EC 5.3.1.9
   D-Glucose 6-phosphate <-> D-Fructose 6-phosphate  (cytosol)
   Genes: ERR2230094.contigs.RAST.CDS.2716
   MetaNetX MNXR102535

17. phosphoglucomutase, EC 5.4.2.2
   beta D-Glucose 1-phosphate <-> beta-D-glucose 6-phosphate  (cytosol)
   Genes: ERR2230094.contigs.RAST.CDS.2717
   MetaNetX MNXR6562

18. Phosphoglucomutase, EC 5.4.2.2, 5.4.2.5, 5.4.2.8
   D-Glucose 1-phosphate <-> D-Glucose 6-phosphate  (cytosol)
   Genes: ERR2230094.contigs.RAST.CDS.1648
   KEGG R08639; MetaNetX MNXR102548

19. ATPD-glucose 6-phosphotransferase, EC 2.7.1.1
   ATP + beta D-glucose -> ADP + beta-D-glucose 6-phosphate + H+  (cytosol)
   Genes: ERR2230094.contigs.RAST.CDS.887 or ERR2230094.contigs.RAST.CDS.2888
   MetaNetX MNXR5673

20. pyruvate dehydrogenase (dihydrolipoamide dehydrogenase), EC 1.8.1.4
   dihydrolipoamide + NAD+ -> H+ + lipoamide + NADH  (cytosol)
   Genes: ERR2230094.contigs.RAST.CDS.1085 or ERR2230094.contigs.RAST.CDS.2641
   MetaNetX MNXR55548

21. Phosphofructokinase, EC 2.7.1.11
   ATP + D-Tagatose 6-phosphate -> ADP + H+ + D-Tagatose 1,6-biphosphate  (cytosol)
   Genes: ERR2230094.contigs.RAST.CDS.2666 or ERR2230094.contigs.RAST.CDS.2310 or ERR2230094.contigs.RAST.CDS.3402
   MetaNetX MNXR4173

22. Phosphoglycerate Mutase, EC 5.4.2.1, 5.4.2.11, 5.4.2.12
   D-Glycerate 2-phosphate <-> 3-Phospho-D-glycerate  (cytosol)
   Genes: ERR2230094.contigs.RAST.CDS.2313 or ERR2230094.contigs.RAST.CDS.3348
   Rhea 15904; KEGG R01518; MetaNetX MNXR102547

Genes: ERR2230094.contigs.RAST.CDS.2165, ERR2230094.contigs.RAST.CDS.2155, ERR2230094.contigs.RAST.CDS.2314, ERR2230094.contigs.RAST.CDS.2477, ERR2230094.contigs.RAST.CDS.2716, ERR2230094.contigs.RAST.CDS.809, ERR2230094.contigs.RAST.CDS.2709, ERR2230094.contigs.RAST.CDS.3019, ERR2230094.contigs.RAST.CDS.887, ERR2230094.contigs.RAST.CDS.2888, ERR2230094.contigs.RAST.CDS.1085, ERR2230094.contigs.RAST.CDS.2641, ERR2230094.contigs.RAST.CDS.2666, ERR2230094.contigs.RAST.CDS.2310, ERR2230094.contigs.RAST.CDS.3402, ERR2230094.contigs.RAST.CDS.2211, ERR2230094.contigs.RAST.CDS.2313, ERR2230094.contigs.RAST.CDS.3348, ERR2230094.contigs.RAST.CDS.1648, ERR2230094.contigs.RAST.CDS.2717, ERR2230094.contigs.RAST.CDS.261, ERR2230094.contigs.RAST.CDS.2619, ERR2230094.contigs.RAST.CDS.2392, ERR2230094.contigs.RAST.CDS.2918